One subsystem of EMBL GEMs Sulfitobacter mediterraneus KCTC 32188, a genome-scale metabolic model of Sulfitobacter mediterraneus KCTC 32188: 12 reactions and 18 genes.
The model file names no subsystems; reactions are grouped by the subsystem or pathway that their identifiers have in BiGG, VMH, KEGG or MetaCyc, so a group may be only a fragment of its pathway.

1. Alanyl aminopeptidase (cys-gly), EC 3.4.13.18
   Cys-Gly + H2O => L-Cysteine + Glycine  (cytosol)
   Genes: WP_025048895.1 or WP_025049108.1 or WP_025049374.1

2. Cysteine synthase  Thiosulfate, EC 2.5.1.47, 2.5.1.49, 4.2.99.8
   O-Acetyl-L-serine + Reduced thioredoxin + Thiosulfate <=> Acetate + L-Cysteine + H+ + Sulfite + Oxidized thioredoxin  (cytosol)
   Genes: WP_025049255.1

3. Cysteine Desulfhydrase, EC 4.4.1.8
   L-Cysteine + H2O => Hydrogen sulfide + Ammonium + Pyruvate  (cytosol)
   Genes: WP_014881427.1 or WP_025046843.1

4. Cysteine synthase, EC 2.5.1.65
   O-Acetyl-L-serine + Hydrogen sulfide => Acetate + L-Cysteine + H+  (cytosol)
   Genes: JNX02_RS01220 or WP_025049192.1 or WP_025049255.1

5. Cysteine synthase, EC 2.5.1.47, 2.5.1.65
   O-Acetyl-L-serine + Hydrogen sulfide => Acetate + L-Cysteine  (cytosol)
   Genes: WP_025049255.1

6. Sulfate adenyltransferase, EC 2.7.7.4
   ATP + GTP + H2O + Sulfate => Adenosine 5'-phosphosulfate + GDP + Phosphate + Diphosphate  (cytosol)
   Genes: WP_025048104.1

7. Adenylyl-sulfate kinase, EC 2.7.1.25
   Adenosine 5'-phosphosulfate + ATP => ADP + H+ + 3'-Phosphoadenylyl sulfate  (cytosol)

8. Phosphoadenylyl-sulfate reductase (thioredoxin), EC 1.8.4.8
   3'-Phosphoadenylyl sulfate + Reduced thioredoxin => 2 H+ + Adenosine 3',5'-bisphosphate + Sulfite + Oxidized thioredoxin  (cytosol)
   Genes: trxA or WP_025048275.1 or WP_025049419.1

9. 3',5'-bisphosphate nucleotidase, EC 3.1.3.7
   H2O + Adenosine 3',5'-bisphosphate => AMP + Phosphate  (cytosol)
   Genes: WP_025047374.1 or WP_025048979.1 or WP_025049398.1

10. Phosphoadenylyl-sulfate reductase (glutaredoxin), EC 1.8.4.8
   Glutaredoxin (reduced) + 3'-Phosphoadenylyl sulfate => Glutaredoxin (oxidized) + 2 H+ + Adenosine 3',5'-bisphosphate + Sulfite  (cytosol)
   Genes: WP_025047397.1

11. Serine O-acetyltransferase, EC 2.3.1.30
   Acetyl-CoA + L-Serine <=> O-Acetyl-L-serine + CoA  (cytosol)
   Genes: WP_025048328.1

12. O-acetyl-L-serine sulfhydrylase, EC 2.5.1.47
   O-Acetyl-L-serine + Thiosulfate => Acetate + S-Sulfo-L-cysteine  (cytosol)
   Genes: WP_025049255.1 or WP_081785695.1

Genes: WP_025049255.1, WP_025048895.1, WP_025049108.1, WP_025049374.1, WP_025047374.1, WP_025048979.1, WP_025049398.1, WP_014881427.1, WP_025046843.1, JNX02_RS01220, WP_025049192.1, trxA, WP_025048275.1, WP_025049419.1, WP_025047397.1, WP_025048104.1, WP_025048328.1, WP_081785695.1

Subsystem: Cysteine Metabolism